MapMan bin: Phytohormone action > strigolactone > perception and signal transduction > signal modulator (SMXL)
Species: Allium sativum
Database: MapMan bin assignment (PLAZA 5.0)
Identifier: 11.9.2.3
Parent bin: Phytohormone action > strigolactone > perception and signal transduction

Genes assigned to this bin (5):
Asa1G02705 Asa7G06307 Asa7G06904 Asa4G06039 Asa2G04268
